Tetrahydrofolate biosynthesis in Colletotrichum spinosum

Class: Cofactor biosynthesis. Proteins placed by automatic annotation (unreviewed entries).

Sub-pathway: 7,8-dihydrofolate from 2-amino-4-hydroxy-6-hydroxymethyl-7,8-dihydropteridine diphosphate and 4-aminobenzoate
Step 1 of 2: dihydropteroate synthase (EC 2.5.1.15); 2-amino-4-hydroxy-6-hydroxymethyldihydropteridine diphosphokinase (EC 2.7.6.3); dihydroneopterin aldolase (EC 4.1.2.25). Genes: fol1 (C8035_v005570, A0A4V3HTM7)
  (7,8-dihydropterin-6-yl)methyl diphosphate + 4-aminobenzoate = 7,8-dihydropteroate + diphosphate [RHEA:19949]
  6-hydroxymethyl-7,8-dihydropterin + ATP = (7,8-dihydropterin-6-yl)methyl diphosphate + AMP + H(+) [RHEA:11412]
  7,8-dihydroneopterin = 6-hydroxymethyl-7,8-dihydropterin + glycolaldehyde [RHEA:10540]

Not placed at a step:
Other members. Genes: DYR (C8035_v001700, A0A4R8QCM8)
